Metabolic network rhea_SOYBN of Glycine max (Soybean) (Glycine hispida): one group of reactions.

- lactoylglutathione lyase: (R)-S-lactoylglutathione <=> methylglyoxal + glutathione [generic compartment 1]. Genes: GLXI
- 1-aminocyclopropane-1-carboxylate synthase: S-methyl-5'-thioadenosine + 1-aminocyclopropane-1-carboxylate + H(+) <=> S-adenosyl-L-methionine [generic compartment 1]. Genes: ACS1

Group: Lyases: carbon-sulfur lyases (EC 4.4)
